Organism: Asparagus officinalis
Source: MapMan bin assignment (PLAZA 5.0)

Genes assigned to this bin (1):
- evm.TU.AsparagusV1_10.1822.V1.1

MapMan bin: Coenzyme metabolism > chlorophyll metabolism > chlorophyll biosynthesis > chlorophyllide a oxygenase (CAO)
Identifier: 7.13.1.6
Parent bin: Coenzyme metabolism > chlorophyll metabolism > chlorophyll biosynthesis
